Cysteine biosynthesis in Schaalia meyeri W712

Genome GCF_001262055.1 (Actinomycetota); 2 of 8 orthologous groups present.

- CysE, Serine acetyltransferase (COG1045; EC 2.3.1.30): ADJ76_RS04020 (WP_050695783.1, 214 aa)
  L-serine + acetyl-CoA = O-acetyl-L-serine + CoA
- CysK, Cysteine synthase (COG0031; EC 2.5.1.47): ADJ76_RS04015 (WP_050694892.1, 310 aa)
  O-acetyl-L-serine + hydrogen sulfide = L-cysteine + acetate
Not found in this genome: CysN (COG2895), MET3 (COG2046), CysC (COG0529), CysH (COG0175), CysJ (COG0369), CysI (COG0155)
